Pyrimidine metabolism - Candidatus Pseudothioglobus singularis
KEGG pathway tsn00240
Organism: Candidatus Pseudothioglobus singularis (Prokaryotes > Bacteria > other Gammaproteobacteria > Pseudothioglobus)
Derived from the reference map by orthology, which does not show that the pathway is active here.
Class: Metabolism > Nucleotide metabolism

Pyrimidine ribonucleotide biosynthesis, UMP => UDP/UTP,CDP/CTP (module M00052, complete in this genome)
Step 1: UMP <=> UDP. ATP + UMP <=> ADP + UDP (R00158, EC 2.7.4.22). Catalysed by uridylate kinase: W908_02015.
Step 2: UDP <=> UTP. ATP + UDP <=> ADP + UTP (R00156, EC 2.7.4.6). Catalysed by nucleoside-diphosphate kinase: W908_02860.
Step 3: UTP => CTP. ATP + UTP + Ammonia <=> ADP + Orthophosphate + CTP (R00571, EC 6.3.4.2). Catalysed by CTP synthase: pyrG (W908_06020). Alternatively: ATP + UTP + L-Glutamine + H2O <=> ADP + Orthophosphate + CTP + L-Glutamate (R00573, EC 6.3.4.2). Catalysed by CTP synthase: pyrG.
Step 4: CTP <=> CDP. ATP + CDP <=> ADP + CTP (R00570, EC 2.7.4.6). Catalysed by nucleoside-diphosphate kinase: W908_02860.

Deoxyribonucleotide biosynthesis, ADP/GDP/CDP/UDP => dATP/dGTP/dCTP/dUTP (module M00053, complete in this genome)
Step 1: ADP => dADP. dADP + Thioredoxin disulfide + H2O <=> Thioredoxin + ADP (R02017, EC 1.17.4.1). Catalysed by ribonucleoside-diphosphate reductase alpha chain: W908_04310; ribonucleoside-diphosphate reductase beta chain: W908_04305.
Step 2: dADP => dATP. ATP + dADP <=> ADP + dATP (R01137, EC 2.7.4.6). Catalysed by nucleoside-diphosphate kinase: W908_02860.
Step 3: New starting compound: GDP => dGDP. dGDP + Thioredoxin disulfide + H2O <=> GDP + Thioredoxin (R02019, EC 1.17.4.1). Catalysed by ribonucleoside-diphosphate reductase alpha chain: W908_04310; ribonucleoside-diphosphate reductase beta chain: W908_04305.
Step 4: dGDP => dGTP. ATP + dGDP <=> ADP + dGTP (R01857, EC 2.7.4.6). Catalysed by nucleoside-diphosphate kinase: W908_02860.
Step 5: New starting compound: CDP => dCDP. dCDP + Thioredoxin disulfide + H2O <=> Thioredoxin + CDP (R02024, EC 1.17.4.1). Catalysed by ribonucleoside-diphosphate reductase alpha chain: W908_04310; ribonucleoside-diphosphate reductase beta chain: W908_04305.
Step 6: dCDP <=> dCTP. ATP + dCDP <=> ADP + dCTP (R02326, EC 2.7.4.6). Catalysed by nucleoside-diphosphate kinase: W908_02860.
Step 7: New starting compound: UDP => dUDP. dUDP + Thioredoxin disulfide + H2O <=> Thioredoxin + UDP (R02018, EC 1.17.4.1). Catalysed by ribonucleoside-diphosphate reductase alpha chain: W908_04310; ribonucleoside-diphosphate reductase beta chain: W908_04305.
Step 8: dUDP <=> dUTP. ATP + dUDP <=> ADP + dUTP (R02331, EC 2.7.4.6). Catalysed by nucleoside-diphosphate kinase: W908_02860.

De novo pyrimidine biosynthesis, glutamine (+ PRPP) => UMP (module M00051, partly present)
Step 1: L-Glutamine => Carbamoyl phosphate. 2 ATP + L-Glutamine + HCO3- + H2O <=> 2 ADP + Orthophosphate + L-Glutamate + Carbamoyl phosphate (R00575, EC 6.3.5.5). Catalysed by carbamoyl-phosphate synthase large subunit: carB (W908_06865); carbamoyl-phosphate synthase small subunit: W908_06870.
Step 2: Carbamoyl phosphate => N-Carbamoyl-L-aspartate. Carbamoyl phosphate + L-Aspartate <=> Orthophosphate + N-Carbamoyl-L-aspartate (R01397, EC 2.1.3.2). Catalysed by aspartate carbamoyltransferase catalytic subunit: pyrB (W908_08485).
Step 3: N-Carbamoyl-L-aspartate <=> (S)-Dihydroorotate. (S)-Dihydroorotate + H2O <=> N-Carbamoyl-L-aspartate (R01993, EC 3.5.2.3). Catalysed by dihydroorotase: W908_08700.
Step 4: (S)-Dihydroorotate <=> Orotate. (S)-Dihydroorotate + NAD+ <=> Orotate + H+ + NADH (R01869, EC 1.3.1.14). Catalysed by dihydroorotate dehydrogenase electron transfer subunit: W908_01780; dihydroorotate dehydrogenase (NAD+) catalytic subunit: W908_08745.
Step 5: Orotate + 5-Phospho-alpha-D-ribose 1-diphosphate <=> Orotidine 5'-phosphate. Orotidine 5'-phosphate + Diphosphate <=> Orotate + 5-Phospho-alpha-D-ribose 1-diphosphate (R01870, EC 2.4.2.10). Catalysed by orotate phosphoribosyltransferase: pyrE (W908_07710).
Step 6: Orotidine 5'-phosphate => UMP. Orotidine 5'-phosphate <=> UMP + CO2 (R00965, EC 4.1.1.23). Catalysed by orotidine-5'-phosphate decarboxylase: W908_03475.

Pyrimidine deoxyribonucleotide biosynthesis, UDP => dTTP (module M00938, partly present)
Step 1: UDP => dUDP. Reaction R02018 (W908_04310, W908_04305), as in step 7 of module M00053.
Step 2: dUDP <=> dUTP. Reaction R02331 (W908_02860), as in step 8 of module M00053.
Step 3: dUTP => dUMP. Reaction R02100. No gene is listed for this step.
Step 4: dUMP => dTMP. dUMP + 5,10-Methylenetetrahydrofolate <=> Dihydrofolate + dTMP (R02101, EC 2.1.1.45). Catalysed by thymidylate synthase: W908_04425.
Step 5: dTMP => dTDP. ATP + dTMP <=> ADP + dTDP (R02094, EC 2.7.4.9). Catalysed by dTMP kinase: tmk (W908_01710).
Step 6: dTDP <=> dTTP. ATP + dTDP <=> ADP + dTTP (R02093, EC 2.7.4.6). Catalysed by nucleoside-diphosphate kinase: W908_02860.

Further reactions
* 3-Oxopropanoate => 3-Hydroxypropanoate. 3-Hydroxypropanoate + NADP+ <=> 3-Oxopropanoate + NADPH + H+ (R09289, EC 1.1.1.-). Catalysed by 3-hydroxypropanoate dehydrogenase: W908_06590.
* Uracil => UMP. UMP + Diphosphate <=> Uracil + 5-Phospho-alpha-D-ribose 1-diphosphate (R00966, EC 2.4.2.9). Catalysed by uracil phosphoribosyltransferase: upp (W908_06685).
* UMP => Uridine. UMP + H2O <=> Uridine + Orthophosphate (R00963, EC 3.1.3.5). Catalysed by 5'-nucleotidase: W908_05995; 5'/3'-nucleotidase: surE (W908_07180); 5'-nucleotidase / UDP-sugar diphosphatase: W908_04835.
* Uracil <=> Pseudouridine 5'-phosphate. Uracil + D-Ribose 5-phosphate <=> Pseudouridine 5'-phosphate + H2O (R01055, EC 4.2.1.70). Catalysed by pseudouridylate synthase: W908_04820.
* Uridine <=> Uracil. Uridine + Orthophosphate <=> Uracil + alpha-D-Ribose 1-phosphate (R01876, EC 2.4.2.2, 2.4.2.3). Catalysed by uridine phosphorylase: W908_04850; purine/pyrimidine-nucleoside phosphorylase: W908_01695.
* dUMP => dUDP. ATP + dUMP <=> ADP + dUDP (R02098, EC 2.7.4.9). Catalysed by dTMP kinase: tmk.
* dUMP => Deoxyuridine. dUMP + H2O <=> Deoxyuridine + Orthophosphate (R02102, EC 3.1.3.5). Catalysed by 5'-nucleotidase: W908_05995; 5'/3'-nucleotidase: surE; 5'-nucleotidase / UDP-sugar diphosphatase: W908_04835.
* Deoxyuridine => dUMP. ATP + Deoxyuridine <=> ADP + dUMP (R02099, EC 2.7.1.21). Catalysed by thymidine kinase: W908_01560.
* Deoxyuridine <=> Uracil. Deoxyuridine + Orthophosphate <=> Uracil + 2-Deoxy-D-ribose 1-phosphate (R02484, EC 2.4.2.3, 2.4.2.4). Catalysed by uridine phosphorylase: W908_04850; thymidine phosphorylase: W908_05385.
* dTMP => Thymidine. dTMP + H2O <=> Thymidine + Orthophosphate (R01569, EC 3.1.3.5). Catalysed by 5'-nucleotidase: W908_05995; 5'/3'-nucleotidase: surE; 5'-nucleotidase / UDP-sugar diphosphatase: W908_04835.
* Thymidine => dTMP. ATP + Thymidine <=> ADP + dTMP (R01567, EC 2.7.1.21). Catalysed by thymidine kinase: W908_01560.
* Thymidine <=> Thymine + 2-Deoxy-D-ribose 1-phosphate. Thymidine + Orthophosphate <=> Thymine + 2-Deoxy-D-ribose 1-phosphate (R01570, EC 2.4.2.2, 2.4.2.4). Catalysed by thymidine phosphorylase: W908_05385; purine/pyrimidine-nucleoside phosphorylase: W908_01695.
* Cytosine <=> Cytidine. Cytidine + Orthophosphate <=> Cytosine + alpha-D-Ribose 1-phosphate (R02296, EC 2.4.2.2). Catalysed by purine/pyrimidine-nucleoside phosphorylase: W908_01695.
* CMP => Cytidine. CMP + H2O <=> Cytidine + Orthophosphate (R00511, EC 3.1.3.5). Catalysed by 5'-nucleotidase: W908_05995; 5'/3'-nucleotidase: surE; 5'-nucleotidase / UDP-sugar diphosphatase: W908_04835.
* CMP <=> CDP. ATP + CMP <=> ADP + CDP (R00512, EC 2.7.4.25). Catalysed by CMP/dCMP kinase: W908_05445.
* dCMP => Deoxycytidine. dCMP + H2O <=> Deoxycytidine + Orthophosphate (R01664, EC 3.1.3.5). Catalysed by 5'-nucleotidase: W908_05995; 5'/3'-nucleotidase: surE; 5'-nucleotidase / UDP-sugar diphosphatase: W908_04835.
* dCMP <=> dCDP. ATP + dCMP <=> ADP + dCDP (R01665, EC 2.7.4.25). Catalysed by CMP/dCMP kinase: W908_05445.
* 2'-Deoxy-5-hydroxymethylcytidine-5'-diphosphate => 2'-Deoxy-5-hydroxymethylcytidine-5'-triphosphate. 2'-Deoxy-5-hydroxymethylcytidine-5'-diphosphate + ATP <=> 2'-Deoxy-5-hydroxymethylcytidine-5'-triphosphate + ADP (R00139, EC 2.7.4.6). Catalysed by nucleoside-diphosphate kinase: W908_02860.
* Deoxycytidine => Deoxyuridine. Deoxycytidine + H2O <=> Deoxyuridine + Ammonia (R02485, EC 3.5.4.5). Catalysed by cytidine deaminase: W908_05365.
* dCTP => dUTP. dCTP + H2O <=> dUTP + Ammonia (R02325, EC 3.5.4.13). Catalysed by dCTP deaminase: W908_06535.
* Cytidine => Uridine. Cytidine + H2O <=> Uridine + Ammonia (R01878, EC 3.5.4.5). Catalysed by cytidine deaminase: W908_05365.
* Pseudouridine => Pseudouridine 5'-phosphate. ATP + Pseudouridine <=> ADP + Pseudouridine 5'-phosphate (R03315, EC 2.7.1.83). Catalysed by pseudouridine kinase: W908_04825.
* 3'-UMP => Uridine. 3'-UMP + H2O <=> Uridine + Orthophosphate (R01877, EC 3.1.3.6). Catalysed by 5'/3'-nucleotidase: surE.
* 3'-CMP => Cytidine. 3'-CMP + H2O <=> Cytidine + Orthophosphate (R02370, EC 3.1.3.6). Catalysed by 5'/3'-nucleotidase: surE.

Modules complete in this genome
* Pyrimidine ribonucleotide biosynthesis, UMP => UDP/UTP,CDP/CTP (M00052)
* Deoxyribonucleotide biosynthesis, ADP/GDP/CDP/UDP => dATP/dGTP/dCTP/dUTP (M00053)
